GTP Degradation and Molybdenum Cofactor Biosynthesis (SMP0468330)

Organism: Raoultella planticola ATCC 33531
Category: Metabolite Pathway / Metabolic
Propagated by homology from SMP0001902

Summary:
GTP, produced in the nucleotide de novo biosyntheis pathway, interacts with a water molecule through a GTP cyclohydrolase resulting in a formate, hydrogen ion and a 7,8-dihydroneopterin 3'-triphosphate. The latter compound interacts with a water molecule through a dihydroneopterin triphosphate pyrophosphohydrolase resulting in the release of a pyrophosphate, a hydrogen ion and a 7,8-dihydroneopterin 3'-phosphate. The latter compound interacts with water spontaneously resulting in the release of a phosphate and a 7,8 dihydroneopterin. The latter compound interacts with a dihydroneopterin aldolase resulting in the release of a glycolaldehyde and a 6-hydroxymethyl-7,8-dihydropterin. This compound then is then diphosphorylated by reacting with a ATP driven 6-hydroxymethyl-7,8-dihydropterin pyrophosphokinase resulting in the release of a hydrogen ion, an AMP and 6-hydroxymethyl-7,8-dihydropterin diphosphate. GTP interacts with a cyclic pyranopterin monophosphate synthase resulting in the release of a diphosphate and a cyclic pyranopterin phosphate. The latter compound interacts with a thiocarboxylated small subunit of molybdopterin synthase (a protein) and a water molecule through a molybdopterin synthase resulting in the release of 4 hydrogen ions, 2 small subunits of molybdopterin synthase and a molybdopterin. The molybdopterin interacts with an ATP and a hydrogen ion through a molybdopterin adenylyltransferase resulting in the release of a diphosphate and a molybdopterin adenine dinucleotide. The latter compound is then metabolized by a hydrogen ion and a molybdate through a molybdopterin molybdenumtransferase resulting in the release of an AMP, a water molecule and a molybdopterin cofactor. The molybdopterin cofactor can procede to the guanylyl molybdenum cofactor biosynthesis pathway or it can be metabolized into a cytidylyl molybdenum cofactor by interacting with a CTP and a hydrogen ion through a molybdenym cofactor cytidylyltransferase resulting in the release of a pyrophosphate and a cytidyllyl molybdenum cofactor

Compounds and other labels in the diagram:
(2-amino-4-hydroxy-7,8-dihydropteridin-6-yl)methyl diphosphate; 6-hydroxymethyl-7,8-dihydropterin; 7,8-Dihydroneopterin; 7,8-dihydroneopterin 3'-phosphate; 7,8-dihydroneopterin 3'-triphosphate; Adenosine monophosphate; Adenosine triphosphate; Adenylyl-molybdopterin; Cyclic pyranopterin monophosphate; Cytidine triphosphate; Cytidylyl molybdenum cofactor; Formic acid; Glycolaldehyde; Guanosine triphosphate; Hydrogen Ion; Magnesium; Molybdate; molybdenum cofactor; Molybdopterin; Phosphate; Pyrophosphate; thiocarboxylated small subunit of molybdopterin synthase; Water